Do012367.1 targets (part 3 of 3)
Dichanthelium oligosanthes, PlantRegMap

Method: promoter scan with the factor's binding motif, no further support

Genes with the motif in their promoter, continued:
Do016311.1 Do005902.1 Do018249.1 Do011463.1 Do001668.1 Do010019.1 Do020837.1 Do004697.1 Do019356.1 Do015831.1 Do028840.1 Do003669.1 Do022785.1 Do028049.1 Do009819.1 Do028764.1 Do007634.1 Do014937.1 Do008766.1 Do018627.1 Do026701.1 Do008136.1 Do009450.1 Do025287.1 Do010658.1
Do027946.1 Do029841.1 Do002443.1 Do012772.1 Do006523.1 Do021841.1 Do020273.1 Do013850.1 Do014136.1 Do017603.1 Do023640.1 Do008748.1 Do027096.1 Do017117.1 Do014438.1 Do014870.1 Do019844.1 Do010541.1 Do004124.1 Do025659.1 Do013541.1 Do006439.1 Do007686.1 Do009781.1 Do007368.1
Do014269.1 Do009862.1 Do023566.1 Do012467.1 Do026422.1 Do006001.1 Do011094.1 Do016746.1 Do015633.1 Do020642.1 Do027207.1 Do010799.1 Do004326.1 Do026695.1 Do021146.1 Do013986.1 Do023786.1 Do008280.1 Do000734.1 Do019360.1 Do005771.1 Do007029.1 Do004940.1 Do016438.1 Do026003.1
Do002081.1 Do021653.1 Do007697.1 Do021087.1 Do005521.1 Do003872.1 Do011752.1 Do010472.1 Do023870.1 Do018040.1 Do003723.1 Do023158.1 Do022924.1 Do023022.1 Do005719.1 Do004780.1 Do028285.1 Do019986.1 Do021644.1 Do012333.1 Do009157.1 Do029890.1 Do003419.1 Do027813.1 Do009282.1
Do020958.1 Do017868.1 Do001177.1 Do016128.1 Do027444.1 Do021368.1 Do001210.1 Do006177.1 Do027541.1 Do002365.1 Do028404.1 Do020624.1 Do029242.1 Do026397.1 Do005672.1 Do003111.1 Do018964.1 Do009554.1 Do005094.1 Do003954.1 Do020368.1 Do003383.1 Do022982.1 Do025613.1 Do013647.1
Do017831.1 Do013188.1 Do004977.1 Do018150.1 Do013743.1 Do007207.1 Do026156.1 Do005947.1 Do002311.1 Do027496.1 Do016010.1 Do007477.1 Do003628.1 Do013102.1 Do019632.1 Do014851.1 Do029927.1 Do012297.1 Do015529.1 Do012270.1 Do001151.1 Do021709.1 Do017684.1 Do002366.1 Do014259.1
Do009418.1 Do003551.1 Do021403.1 Do026304.1 Do022388.1 Do010942.1 Do001709.1 Do016648.1 Do015099.1 Do019506.1 Do008020.1 Do022177.1 Do011464.1 Do004144.1 Do019113.1 Do011176.1 Do026823.1 Do024310.1 Do022658.1 Do012928.1 Do011183.1 Do016002.1 Do020663.1 Do010654.1 Do002848.1
Do005483.1 Do023424.1 Do010644.1 Do009427.1 Do025003.1 Do011185.1 Do008257.1 Do001429.1 Do026281.1 Do004210.1 Do002706.1 Do027197.1 Do007682.1 Do003637.1 Do018443.1 Do011286.1 Do008591.1 Do021084.1 Do023797.1 Do017652.1 Do003081.1 Do003341.1 Do010106.1 Do013902.1 Do005236.1
Do003586.1 Do029560.1 Do016520.1 Do009753.1 Do013826.1 Do018811.1 Do025562.1 Do023811.1 Do029636.1 Do006434.1 Do005800.1 Do012079.1 Do003265.1 Do024844.1 Do027746.1 Do002735.1 Do002613.1 Do002511.1 Do009782.1 Do027075.1 Do025154.1 Do014203.1 Do006652.1 Do007716.1 Do007995.1
Do010171.1 Do011397.1 Do009098.1 Do008981.1 Do002388.1 Do024687.1 Do019749.1 Do005881.1 Do026603.1 Do027580.1 Do008839.1 Do012766.1 Do027618.1 Do019898.1 Do025861.1 Do001221.1 Do015856.1 Do000981.1 Do016598.1 Do020929.1 Do009727.1 Do010415.1 Do022014.1 Do014001.1 Do009813.1
Do012906.1 Do020848.1 Do026919.1 Do008600.1 Do006937.1 Do007727.1 Do023183.1 Do026396.1 Do029625.1 Do023594.1 Do000041.1 Do013859.1 Do018203.1 Do021565.1 Do025514.1 Do027402.1 Do000871.1 Do011420.1 Do026240.1 Do020617.1 Do021401.1 Do015172.1 Do011127.1 Do023906.1 Do010918.1
Do021645.1 Do010191.1 Do021038.1 Do020934.1 Do008977.1 Do022310.1 Do014991.1 Do014123.1 Do017114.1 Do006116.1 Do007299.1 Do021875.1 Do021104.1 Do016825.1 Do029888.1 Do015502.1 Do019908.1 Do008214.1 Do009524.1 Do017285.1 Do009405.1 Do010364.1 Do021742.1 Do011517.1 Do013620.1
Do012929.1 Do003529.1 Do016525.1 Do002402.1 Do005346.1 Do005540.1 Do005248.1 Do021028.1 Do021171.1 Do013395.1 Do029602.1 Do009430.1 Do012115.1 Do021647.1 Do001738.1 Do023049.1 Do012081.1 Do012986.1 Do021744.1 Do016586.1 Do021787.1 Do009714.1 Do028247.1 Do014245.1 Do006697.1
Do012728.1 Do030046.1 Do022400.1 Do020168.1 Do029607.1 Do019161.1 Do014843.1 Do001171.1 Do000048.1 Do016260.1 Do023087.1 Do023579.1 Do027921.1 Do000311.1 Do027307.1 Do023768.1 Do005796.1 Do013452.1 Do017862.1 Do003215.1 Do015548.1 Do014825.1 Do020289.1 Do002023.1 Do029191.1
Do028011.1 Do023858.1 Do002006.1 Do018252.1 Do021534.1 Do029318.1 Do015428.1 Do007775.1 Do018219.1 Do024179.1 Do006158.1 Do005176.1 Do002456.1 Do003948.1 Do002668.1 Do001957.1 Do006771.1 Do018389.1 Do020268.1 Do016769.1 Do029166.1 Do003467.1 Do020307.1 Do022106.1 Do010514.1
Do024339.1 Do025796.1 Do017629.1 Do008951.1 Do011711.1 Do015477.1 Do026102.1 Do019353.1 Do021210.1 Do025661.1 Do028733.1 Do020979.1 Do016066.1 Do026577.1 Do012553.1 Do001607.1 Do001625.1 Do006776.1 Do021136.1 Do020922.1 Do014312.1 Do017903.1 Do004552.1 Do006894.1 Do018734.1
Do018538.1 Do000832.1 Do006251.1 Do021010.1 Do023100.1 Do028410.1 Do009590.1 Do011070.1 Do026202.1 Do014569.1 Do007222.1 Do002996.1 Do017297.1 Do018402.1 Do028214.1 Do018937.1 Do017778.1 Do013140.1 Do003800.1 Do027533.1 Do011976.1 Do019650.1 Do006623.1 Do007344.1 Do023224.1
Do021540.1 Do024943.1 Do017746.1 Do026880.1 Do002756.1 Do008638.1 Do012487.1 Do000505.1 Do026826.1 Do020689.1 Do019412.1 Do000669.1 Do019324.1 Do017833.1 Do025396.1 Do029872.1 Do015027.1 Do020309.1 Do010736.1 Do019191.1 Do028116.1 Do001000.1 Do021323.1 Do018915.1 Do017207.1
Do011137.1 Do020373.1 Do002530.1 Do018666.1 Do029102.1 Do008298.1 Do014004.1 Do028439.1 Do013171.1 Do017641.1 Do015334.1 Do012272.1 Do025063.1 Do024189.1 Do006583.1 Do021566.1 Do021863.1 Do009046.1 Do021458.1 Do014184.1 Do023405.1 Do027071.1 Do017586.1 Do003192.1 Do017301.1
Do010484.1 Do002466.1 Do026435.1 Do001425.1 Do012893.1 Do023748.1 Do013475.1 Do023447.1 Do005334.1 Do002681.1 Do019343.1 Do019613.1 Do006252.1 Do004644.1 Do004628.1 Do023859.1 Do027911.1 Do003760.1 Do022909.1 Do016305.1 Do010910.1 Do012222.1 Do020070.1 Do016857.1 Do016496.1
Do003167.1 Do013714.1 Do004399.1 Do023370.1 Do001150.1 Do029506.1 Do022245.1 Do015247.1 Do021192.1 Do026099.1 Do001658.1 Do002635.1 Do017506.1 Do024194.1 Do028191.1 Do002060.1 Do018290.1 Do029378.1 Do006467.1 Do001756.1 Do002714.1 Do025812.1 Do016802.1 Do013131.1 Do013124.1
Do016932.1 Do010141.1 Do001369.1 Do007025.1 Do023719.1 Do008668.1 Do015277.1 Do015015.1 Do000002.1 Do011889.1 Do010947.1 Do008251.1 Do013666.1 Do019240.1 Do028005.1 Do020909.1 Do007429.1 Do012443.1 Do001964.1 Do016552.1 Do023812.1 Do028892.1 Do012317.1 Do021353.1 Do001676.1
Do016723.1 Do025553.1 Do005482.1 Do004093.1 Do008497.1 Do026931.1 Do021163.1 Do023544.1 Do015484.1 Do027677.1 Do014932.1 Do001010.1 Do021157.1 Do007303.1 Do023862.1 Do002412.1 Do020500.1 Do003292.1 Do026365.1 Do020784.1 Do022578.1 Do014176.1 Do021372.1 Do015139.1 Do008755.1
Do017472.1 Do012898.1 Do007110.1 Do012736.1 Do004407.1 Do015132.1 Do019013.1 Do016898.1 Do010971.1 Do013584.1 Do014784.1 Do000525.1 Do029852.1 Do019629.1 Do019498.1 Do011222.1 Do000337.1 Do020345.1 Do005850.1 Do021075.1 Do018500.1 Do012261.1 Do004413.1 Do010193.1 Do027651.1
Do029231.1 Do006774.1 Do020611.1 Do007939.1 Do029858.1 Do024654.1 Do027938.1 Do003634.1 Do009146.1 Do007632.1 Do022732.1 Do020285.1 Do006446.1 Do004797.1 Do003420.1 Do023016.1 Do005633.1 Do027330.1 Do011890.1 Do010464.1 Do010365.1 Do000338.1 Do023361.1 Do019433.1 Do029133.1
Do002364.1 Do001871.1 Do007677.1 Do011460.1 Do014145.1 Do001578.1 Do008525.1 Do028642.1 Do012314.1 Do002633.1 Do019773.1 Do026285.1 Do018380.1 Do016656.1 Do020870.1 Do009520.1 Do007418.1 Do002329.1 Do012146.1 Do017558.1 Do003533.1 Do028345.1 Do012886.1 Do007705.1 Do023334.1
Do014662.1 Do016987.1 Do028133.1 Do028173.1 Do002400.1 Do024559.1 Do023614.1 Do027013.1 Do024053.1 Do019289.1 Do024974.1 Do021313.1 Do020541.1 Do002982.1 Do024458.1 Do012233.1 Do027864.1 Do028759.1 Do010348.1 Do010103.1 Do011838.1 Do019316.1 Do010625.1 Do028228.1 Do000252.1
Do029015.1 Do013977.1 Do019369.1 Do016166.1 Do021861.1 Do011274.1 Do009644.1 Do022877.1 Do005319.1 Do011530.1 Do012252.1 Do029055.1 Do005532.1 Do007434.1 Do003162.1 Do000406.1 Do016858.1 Do009621.1 Do025886.1 Do022439.1 Do005155.1 Do021412.1 Do024994.1 Do008428.1 Do017115.1
Do017712.1 Do008221.1 Do006636.1 Do024209.1 Do006450.1 Do010648.1 Do020554.1 Do006337.1 Do025232.1 Do009062.1 Do015562.1 Do006519.1 Do006598.1 Do011621.1 Do010480.1 Do007699.1 Do018727.1 Do012339.1 Do021483.1 Do021978.1 Do007331.1 Do011133.1 Do026193.1 Do019079.1 Do001332.1
Do020109.1 Do015732.1 Do017043.1 Do020519.1 Do024221.1 Do001584.1 Do015238.1 Do016730.1 Do009259.1 Do012057.1 Do006270.1 Do028822.1 Do017813.1 Do020866.1 Do020949.1 Do024415.1 Do027191.1 Do004035.1 Do027210.1 Do025999.1 Do006431.1 Do006614.1 Do019502.1 Do016639.1 Do014467.1
Do000945.1 Do002516.1 Do008414.1 Do025236.1 Do014449.1 Do000875.1 Do021158.1 Do016718.1 Do000236.1 Do007407.1 Do001065.1 Do009765.1 Do005320.1 Do028375.1 Do001960.1 Do022204.1 Do003223.1 Do020164.1 Do021505.1 Do001989.1 Do008108.1 Do000614.1 Do021299.1 Do003010.1 Do027923.1
Do001542.1 Do024297.1 Do004060.1 Do017184.1 Do008313.1 Do028608.1 Do023626.1 Do021736.1 Do001523.1 Do012171.1 Do028791.1 Do002201.1 Do002929.1 Do019302.1 Do025594.1 Do013166.1 Do013753.1 Do015875.1 Do011174.1 Do010717.1 Do029687.1 Do010399.1 Do004540.1 Do019131.1 Do030001.1
Do017106.1 Do027324.1 Do028461.1 Do013921.1 Do020295.1 Do025233.1 Do021481.1 Do000906.1 Do002368.1 Do007855.1 Do009461.1 Do028973.1 Do020370.1 Do003246.1 Do022420.1 Do013639.1 Do000417.1 Do021349.1 Do004319.1 Do026869.1 Do027418.1 Do009339.1 Do002650.1 Do000789.1 Do001249.1
Do001746.1 Do012007.1 Do016498.1 Do028235.1 Do014637.1 Do021767.1 Do013763.1 Do022440.1 Do012237.1 Do013480.1 Do015385.1 Do007285.1 Do022941.1 Do020936.1 Do018156.1 Do018757.1 Do022197.1 Do021721.1 Do028127.1 Do016073.1 Do009472.1 Do019639.1 Do018878.1 Do012205.1 Do007700.1
Do010225.1 Do001879.1 Do010073.1 Do002919.1 Do003755.1 Do023630.1 Do026863.1 Do027701.1 Do002485.1 Do008256.1 Do020258.1 Do006806.1 Do001510.1 Do026621.1 Do000275.1 Do020465.1 Do017551.1 Do024123.1 Do003364.1 Do008205.1 Do024882.1 Do014416.1 Do001953.1 Do018748.1 Do016082.1
Do028779.1 Do020508.1 Do000162.1 Do026026.1 Do016351.1 Do018068.1 Do018688.1 Do021614.1 Do025398.1 Do019862.1 Do014204.1 Do029640.1 Do016507.1 Do002825.1 Do020099.1 Do019788.1 Do011000.1 Do016538.1 Do021185.1 Do024127.1 Do000661.1 Do022755.1 Do029765.1 Do000535.1 Do008135.1
Do001795.1 Do000702.1 Do027804.1 Do002180.1 Do005505.1 Do023995.1 Do014298.1 Do001179.1 Do019208.1 Do027343.1 Do025836.1 Do013734.1 Do000441.1 Do012293.1 Do024478.1 Do006827.1 Do005695.1 Do014062.1 Do007689.1 Do013598.1 Do014536.1 Do015065.1 Do008198.1 Do023044.1 Do003358.1
Do020794.1 Do016742.1 Do024390.1 Do016380.1 Do022858.1 Do008129.1 Do005724.1 Do028170.1 Do014872.1 Do004279.1 Do005510.1 Do012485.1 Do021902.1 Do001318.1 Do007452.1 Do024835.1 Do004373.1 Do001417.1 Do025491.1 Do029301.1 Do024159.1 Do004637.1 Do020533.1 Do027405.1 Do007166.1
Do010959.1 Do016864.1 Do020606.1 Do013991.1 Do012326.1 Do012281.1 Do014262.1 Do028121.1 Do004812.1 Do003721.1 Do025097.1 Do008912.1 Do028605.1 Do015348.1 Do001865.1 Do023975.1 Do010875.1 Do011155.1 Do019586.1 Do006641.1 Do002946.1 Do008965.1 Do008605.1 Do009043.1 Do026231.1
Do023254.1 Do019459.1 Do006722.1 Do006790.1 Do016262.1 Do011281.1 Do028089.1 Do015404.1 Do022473.1 Do021869.1 Do008542.1 Do017670.1 Do002350.1 Do013833.1 Do013791.1 Do010137.1 Do008561.1 Do008872.1 Do005146.1 Do000639.1 Do003105.1 Do008363.1 Do007713.1 Do017923.1 Do020549.1
Do004981.1 Do024679.1 Do004138.1 Do008145.1 Do012029.1 Do025414.1 Do005414.1 Do022853.1 Do011494.1 Do015532.1 Do013780.1 Do024285.1 Do009226.1 Do027394.1 Do006140.1 Do025872.1 Do012362.1 Do028817.1 Do015739.1 Do026669.1 Do028489.1 Do002287.1 Do025741.1 Do005891.1 Do021580.1
Do004317.1 Do002047.1 Do023056.1 Do002677.1 Do028206.1 Do023149.1 Do017261.1 Do012423.1 Do015416.1 Do020155.1 Do011418.1 Do029399.1 Do005767.1 Do029710.1 Do018938.1 Do012778.1 Do026498.1 Do020450.1 Do014652.1 Do025107.1 Do025979.1 Do014611.1 Do026410.1 Do023847.1 Do027983.1
Do020069.1 Do017259.1 Do022735.1 Do026974.1 Do014261.1 Do023181.1 Do028811.1 Do012748.1 Do000192.1 Do007481.1 Do003003.1 Do001142.1 Do028636.1 Do012248.1 Do027769.1 Do000808.1 Do024160.1 Do019151.1 Do012939.1 Do028192.1 Do004305.1 Do005415.1 Do027422.1 Do025965.1 Do010634.1
Do009395.1 Do014493.1 Do029161.1 Do013062.1 Do002375.1 Do026590.1 Do021868.1 Do030121.1 Do002462.1 Do025026.1 Do013931.1 Do000666.1 Do006887.1 Do009258.1 Do008980.1 Do000466.1 Do010297.1 Do004661.1 Do001340.1 Do028115.1 Do024454.1 Do017737.1 Do000285.1 Do015709.1 Do007835.1
Do026380.1 Do025500.1 Do006212.1 Do011373.1 Do000027.1 Do009803.1 Do023588.1 Do014996.1 Do016131.1 Do027147.1 Do018104.1 Do020411.1 Do027164.1 Do020461.1 Do019974.1 Do005368.1 Do016095.1 Do016752.1 Do026752.1 Do011544.1 Do005387.1 Do002020.1 Do016426.1 Do021855.1 Do018004.1
Do022252.1 Do027483.1 Do014460.1 Do014474.1 Do002342.1 Do026142.1 Do010194.1 Do025513.1 Do018796.1 Do004748.1 Do022637.1 Do026757.1 Do019772.1 Do026793.1 Do027152.1 Do010713.1 Do005828.1 Do000982.1 Do012139.1 Do011947.1 Do016093.1 Do021622.1 Do029141.1 Do013554.1 Do020256.1
Do020532.1 Do023387.1 Do018163.1 Do016728.1 Do015319.1 Do010231.1 Do006845.1 Do009652.1 Do002588.1 Do004665.1 Do009794.1 Do013233.1 Do021232.1 Do022898.1 Do016581.1 Do027062.1 Do007360.1 Do010970.1 Do002148.1 Do025207.1 Do008147.1 Do024907.1 Do012996.1 Do025880.1 Do022490.1
Do003189.1 Do025465.1 Do003053.1 Do011478.1 Do000581.1 Do024973.1 Do029361.1 Do010026.1 Do023085.1 Do023070.1 Do007774.1 Do027498.1 Do002068.1 Do027435.1 Do002902.1 Do018773.1 Do029274.1 Do019991.1 Do009067.1 Do019626.1 Do018193.1 Do000837.1 Do020539.1 Do025032.1 Do022237.1
Do029379.1 Do002498.1 Do004798.1 Do000170.1 Do010196.1 Do022972.1 Do010576.1 Do018763.1 Do007605.1 Do012218.1 Do009372.1 Do026938.1 Do017624.1 Do008935.1 Do011428.1 Do001835.1 Do006489.1 Do006705.1 Do020125.1 Do025589.1 Do003866.1 Do027653.1 Do017180.1 Do017781.1 Do014270.1
Do015764.1 Do016871.1 Do022258.1 Do022596.1 Do028626.1 Do021367.1 Do025019.1 Do000786.1 Do022569.1 Do004804.1 Do026844.1 Do003346.1 Do005476.1 Do020840.1 Do010639.1 Do010638.1 Do017071.1 Do025823.1 Do020075.1 Do007411.1 Do017021.1 Do021661.1 Do025167.1 Do008361.1 Do016911.1
Do010831.1 Do012302.1 Do022552.1 Do012413.1 Do026177.1 Do019000.1 Do023731.1 Do014206.1 Do004973.1 Do000894.1 Do024356.1 Do029400.1 Do024277.1 Do003975.1 Do003702.1 Do002675.1 Do007890.1 Do002173.1 Do011661.1 Do028752.1 Do027783.1 Do028860.1 Do011940.1 Do015136.1 Do028042.1
Do015422.1 Do008758.1 Do023813.1 Do029705.1 Do013311.1 Do024716.1 Do026449.1 Do003843.1 Do014443.1 Do016688.1 Do009584.1 Do014396.1 Do025267.1 Do002155.1 Do025636.1 Do010746.1 Do019034.1 Do010386.1 Do020475.1 Do026680.1 Do023423.1 Do025660.1 Do021570.1 Do016504.1 Do030013.1
Do023776.1 Do015536.1 Do020381.1 Do001064.1 Do025244.1 Do024825.1 Do006791.1 Do024071.1 Do015781.1 Do001162.1 Do004404.1 Do020744.1 Do010803.1 Do028423.1 Do006801.1 Do021609.1 Do029413.1 Do003454.1 Do016515.1 Do011091.1 Do000057.1 Do001462.1 Do017823.1 Do019236.1 Do029755.1
Do024048.1 Do024696.1 Do002304.1 Do013982.1 Do008902.1 Do022260.1 Do001718.1 Do021737.1 Do021652.1 Do021194.1 Do007790.1 Do024167.1 Do000455.1 Do019349.1 Do006594.1 Do006174.1 Do027180.1 Do020778.1 Do007895.1 Do005913.1 Do024241.1 Do000071.1 Do002907.1 Do005747.1 Do008430.1
Do008064.1 Do028726.1 Do017340.1 Do021392.1 Do017511.1 Do010071.1 Do017805.1 Do010142.1 Do003511.1 Do014124.1 Do023602.1 Do014648.1 Do006101.1 Do010204.1 Do011564.1 Do014889.1 Do029742.1 Do002252.1 Do008039.1 Do003675.1 Do012988.1 Do016314.1 Do017700.1 Do010381.1 Do011975.1
Do024996.1 Do017100.1 Do003243.1 Do029283.1 Do008794.1 Do005391.1 Do026796.1 Do023706.1 Do016331.1 Do003201.1 Do011362.1 Do017148.1 Do012832.1 Do002704.1 Do027654.1 Do005433.1 Do017245.1 Do001130.1 Do018668.1 Do005591.1 Do022266.1 Do000849.1 Do018052.1 Do025014.1 Do023585.1
Do022461.1 Do005522.1 Do022432.1 Do004686.1 Do007592.1 Do005550.1 Do015662.1 Do010437.1 Do002674.1 Do008859.1 Do018071.1 Do011516.1 Do007365.1 Do024270.1 Do011675.1 Do009911.1 Do007316.1 Do008013.1 Do005312.1 Do022760.1 Do027460.1 Do006189.1 Do013339.1 Do027969.1 Do020963.1
Do015278.1 Do028433.1 Do002417.1 Do023166.1 Do023202.1 Do000488.1 Do004680.1 Do017327.1 Do008418.1 Do017419.1 Do019249.1 Do019354.1 Do018612.1 Do001924.1 Do004892.1 Do023265.1 Do009774.1 Do019341.1 Do003235.1 Do006475.1 Do023678.1 Do019028.1 Do021132.1 Do019461.1 Do022155.1
Do008534.1 Do000869.1 Do011951.1 Do028119.1 Do016410.1 Do016884.1 Do023466.1 Do008711.1 Do019673.1 Do001965.1 Do007573.1 Do005772.1 Do011395.1 Do012323.1 Do002069.1 Do015736.1 Do024256.1 Do003479.1 Do021844.1 Do018621.1 Do005156.1 Do016952.1 Do011462.1 Do023950.1 Do000663.1
Do021339.1 Do004663.1 Do017495.1 Do010198.1 Do001962.1 Do020114.1 Do010653.1 Do028583.1 Do011553.1 Do002222.1 Do005011.1 Do025871.1 Do010905.1 Do001518.1 Do024691.1 Do004818.1 Do029482.1 Do010990.1 Do017409.1 Do008809.1 Do008583.1 Do022037.1 Do028387.1 Do015399.1 Do011505.1
Do002721.1 Do015842.1 Do025393.1 Do009608.1 Do003395.1 Do025130.1 Do015201.1 Do002370.1 Do025961.1 Do006559.1 Do004648.1 Do014104.1 Do017164.1 Do005948.1 Do029407.1 Do022026.1 Do011922.1 Do025187.1 Do028366.1 Do022168.1 Do007039.1 Do010986.1 Do006814.1 Do012021.1 Do014635.1
Do023409.1 Do007040.1 Do015988.1 Do000914.1 Do003283.1 Do007933.1 Do023924.1 Do028199.1 Do025437.1 Do023397.1 Do001908.1 Do018031.1 Do028614.1 Do004314.1 Do029530.1 Do015410.1 Do004360.1 Do015358.1 Do022707.1 Do027040.1 Do006241.1 Do016173.1 Do019279.1 Do007590.1 Do025644.1
Do023595.1 Do025854.1 Do000544.1 Do003498.1 Do020394.1 Do010349.1 Do011932.1 Do002138.1 Do023875.1 Do013774.1 Do025762.1 Do007561.1 Do008707.1 Do024574.1 Do006340.1 Do001554.1 Do003580.1 Do006206.1 Do015890.1 Do020389.1 Do023927.1 Do000765.1 Do022043.1 Do013990.1 Do029867.1
Do007793.1 Do011916.1 Do008894.1 Do025632.1 Do012289.1 Do030031.1 Do015487.1 Do025928.1 Do015464.1 Do005548.1 Do000314.1 Do023684.1 Do020208.1 Do019500.1 Do023329.1 Do004511.1 Do004104.1 Do018437.1 Do021788.1 Do009397.1 Do012798.1 Do028128.1 Do015367.1 Do001390.1 Do012627.1
Do019050.1 Do018959.1 Do015901.1 Do006065.1 Do027286.1 Do004827.1 Do007321.1 Do002160.1 Do012143.1 Do014249.1 Do013918.1 Do019706.1 Do014885.1 Do002112.1 Do018034.1 Do024371.1 Do023580.1 Do015417.1 Do001587.1 Do024095.1 Do003969.1 Do016615.1 Do024224.1 Do018440.1 Do003096.1
Do012434.1 Do015055.1 Do009741.1 Do022417.1 Do016463.1 Do011128.1 Do006448.1 Do015979.1 Do008627.1 Do027888.1 Do005492.1 Do013047.1 Do012950.1 Do010445.1 Do028068.1 Do016382.1 Do002745.1 Do024595.1 Do003157.1 Do026673.1 Do017790.1 Do011268.1 Do029079.1 Do016563.1 Do029541.1
Do022176.1 Do000539.1 Do025317.1 Do028123.1 Do028858.1 Do002170.1 Do020432.1 Do004907.1 Do008403.1 Do009595.1 Do021778.1 Do015078.1 Do011323.1 Do013849.1 Do016830.1 Do003066.1 Do004256.1 Do023099.1 Do008704.1 Do005936.1 Do004979.1 Do025877.1 Do022801.1 Do020392.1 Do020767.1
Do012915.1 Do002421.1 Do011162.1 Do004460.1 Do012468.1 Do023884.1 Do020021.1 Do001991.1 Do010915.1 Do011372.1 Do027656.1 Do003845.1 Do026108.1 Do010532.1 Do011394.1 Do013529.1 Do009650.1 Do018341.1 Do022297.1 Do014432.1 Do002867.1 Do012974.1 Do024182.1 Do029461.1 Do018049.1
Do018582.1 Do005568.1 Do021907.1 Do001430.1 Do024460.1 Do019708.1 Do021331.1 Do014242.1 Do002027.1 Do013787.1 Do010395.1 Do016947.1 Do022940.1 Do004751.1 Do012992.1 Do029827.1 Do007382.1 Do013025.1 Do028651.1 Do008950.1 Do025061.1 Do007174.1 Do019376.1 Do023745.1 Do011575.1
Do029708.1 Do013922.1 Do005509.1 Do004260.1 Do025502.1 Do010004.1 Do008149.1 Do010017.1 Do003187.1 Do018268.1 Do018882.1 Do007037.1 Do008776.1 Do003611.1 Do000903.1 Do018338.1 Do004458.1 Do000042.1 Do003161.1 Do000097.1 Do002340.1 Do023855.1 Do014040.1 Do001470.1 Do019145.1
Do016530.1 Do029223.1 Do018403.1 Do010156.1 Do021547.1 Do005710.1 Do016621.1 Do012841.1 Do004153.1 Do006978.1 Do005886.1 Do022837.1 Do002044.1 Do006777.1 Do016989.1 Do027607.1 Do015255.1 Do010146.1 Do015687.1 Do008645.1 Do004026.1 Do017467.1 Do019541.1 Do021186.1 Do022055.1
Do013895.1 Do022932.1 Do015160.1 Do012679.1 Do025149.1 Do019874.1 Do024164.1 Do024689.1 Do027349.1 Do016050.1 Do020774.1 Do014375.1 Do008882.1 Do003457.1 Do026625.1 Do007426.1 Do008936.1 Do018121.1 Do006062.1 Do001215.1 Do018724.1 Do028926.1 Do019007.1 Do008362.1 Do012073.1
Do003818.1 Do008682.1 Do018871.1 Do003304.1 Do019282.1 Do006526.1 Do028087.1 Do002766.1 Do028455.1 Do028215.1 Do028363.1 Do024843.1 Do015187.1 Do010512.1 Do005168.1 Do010755.1 Do006070.1 Do014888.1 Do010218.1 Do014374.1 Do020757.1 Do017878.1 Do020709.1 Do004126.1 Do008190.1
Do008176.1 Do011574.1 Do004765.1 Do002783.1 Do017635.1 Do010025.1 Do016289.1 Do010362.1 Do023279.1 Do017948.1 Do008763.1 Do024791.1 Do000814.1 Do000283.1 Do018261.1 Do010830.1 Do026661.1 Do013650.1 Do020978.1 Do015977.1 Do027454.1 Do006310.1 Do015511.1 Do003581.1 Do014866.1
Do011477.1 Do006820.1 Do000863.1 Do025833.1 Do004860.1 Do027377.1 Do022681.1 Do008885.1 Do004462.1 Do005161.1 Do018154.1 Do001097.1 Do011754.1 Do012844.1 Do019020.1 Do008306.1 Do017788.1 Do001917.1 Do023326.1 Do029719.1 Do008845.1 Do013582.1 Do022889.1 Do014494.1 Do014489.1
Do021732.1 Do024180.1 Do018486.1 Do026237.1 Do002011.1 Do006908.1 Do005600.1 Do014320.1 Do028112.1 Do017296.1 Do018936.1 Do000797.1 Do019181.1 Do011476.1 Do001503.1 Do006910.1 Do013014.1 Do021478.1 Do028575.1 Do006046.1 Do004170.1 Do018112.1 Do002831.1 Do016951.1 Do013381.1
Do004794.1 Do022279.1 Do019442.1 Do014081.1 Do009645.1 Do021814.1 Do017298.1 Do021571.1 Do003815.1 Do026042.1 Do014264.1 Do009200.1 Do009831.1 Do007622.1 Do007872.1 Do010055.1 Do010894.1 Do017240.1 Do012700.1 Do014193.1 Do005968.1 Do011290.1 Do013768.1 Do027275.1 Do018664.1
Do029154.1 Do015398.1 Do004893.1 Do014120.1 Do019292.1 Do026080.1 Do014860.1 Do025447.1 Do026916.1 Do014012.1 Do023454.1 Do027863.1 Do012795.1 Do026738.1 Do022212.1 Do007423.1 Do023391.1 Do025746.1 Do009398.1 Do006402.1 Do011984.1 Do009993.1 Do003775.1 Do029813.1 Do007757.1
Do009978.1 Do029672.1 Do027396.1 Do013535.1 Do027868.1 Do006691.1 Do008848.1 Do014196.1 Do016896.1 Do011613.1 Do009193.1 Do013972.1 Do013162.1 Do007660.1 Do011631.1 Do021327.1 Do011408.1 Do023560.1 Do000257.1 Do009982.1 Do000004.1 Do012119.1 Do017339.1 Do003542.1 Do025343.1
Do008557.1 Do030044.1 Do003661.1 Do010737.1 Do001700.1 Do013335.1 Do013871.1 Do012014.1 Do007840.1 Do028798.1 Do015605.1 Do009036.1 Do017910.1 Do011424.1 Do018851.1 Do011606.1 Do026144.1 Do027018.1 Do020265.1 Do018660.1 Do003007.1 Do012185.1 Do012614.1 Do029680.1 Do001855.1
Do001169.1 Do001465.1 Do010675.1 Do007332.1 Do002355.1 Do027134.1 Do005966.1 Do026493.1 Do004418.1 Do015371.1 Do020463.1 Do021224.1 Do011694.1 Do001888.1 Do028067.1 Do015616.1 Do006944.1 Do019557.1 Do005541.1 Do005753.1 Do005841.1 Do008357.1 Do007910.1 Do009060.1 Do021129.1
Do000291.1 Do006833.1 Do007587.1 Do026131.1 Do009679.1 Do012389.1 Do003912.1 Do017873.1 Do022549.1 Do022097.1 Do014695.1 Do007357.1 Do007492.1 Do006969.1 Do011592.1 Do005653.1 Do005266.1 Do011390.1 Do025988.1 Do007735.1 Do028202.1 Do020287.1 Do024469.1 Do026444.1 Do002111.1
Do022789.1 Do027375.1 Do018408.1 Do002915.1 Do026024.1 Do006859.1 Do010917.1 Do013028.1 Do019104.1 Do026689.1 Do001927.1
